Organism: Orlajensenia leifsoniae. Proteins placed by automatic annotation (unreviewed entries).

Sub-pathway: L-seryl-tRNA(Sec) from L-serine and tRNA(Sec)
Step 1 of 1: serine--tRNA ligase (EC 6.1.1.11). Genes: serS (E4M00_08575, A0A4Y9QZU1)
  tRNA(Ser) + L-serine + ATP = L-seryl-tRNA(Ser) + AMP + diphosphate + H(+) [RHEA:12292]
  tRNA(Sec) + L-serine + ATP = L-seryl-tRNA(Sec) + AMP + diphosphate + H(+) [RHEA:42580]

Pathway: selenocysteinyl-tRNA(Sec) biosynthesis (aminoacyl-trna biosynthesis) in Orlajensenia leifsoniae.
